Organism: Cardamine hirsuta
Source: MapMan bin assignment (PLAZA 5.0)

Subgroup 1 (14):
CARHR091290, CARHR000650, CARHR165720, CARHR211350, CARHR248560, CARHR193340, CARHR042370, CARHR141170, CARHR074630, CARHR207280, CARHR286960, CARHR218730, CARHR100930, CARHR294160

Subgroup 2 (1):
CARHR222710

Subgroup 3 (1):
CARHR124360

MapMan bin: Multi-process regulation > Rop-GTPase regulatory system > RopGEF guanine nucleotide exchange factor activities
Identifier: 27.4.3
Parent bin: Multi-process regulation > Rop-GTPase regulatory system
Child terms with annotated genes: Multi-process regulation > Rop-GTPase regulatory system > RopGEF guanine nucleotide exchange factor activities > exchange factor (PRONE) (14); Multi-process regulation > Rop-GTPase regulatory system > RopGEF guanine nucleotide exchange factor activities > exchange factor (DHR2) (1); Multi-process regulation > Rop-GTPase regulatory system > RopGEF guanine nucleotide exchange factor activities > exchange factor (SWAP70) (1)
